Solute transport > carrier-mediated transport > VIT family > metal cation transporter (MEB)
Brassica napus, MapMan bin assignment (PLAZA 5.0)

Identifier: 24.2.12.2
Parent bin: Solute transport > carrier-mediated transport > VIT family

Genes assigned to this bin (14):
A01p19290 A08p20340 A01p19270 C01p24220 A03p57560 A01p19280 C01p24230 C07p55780 C07p55770 C07p43480 C08p10390 A03p57550 A06p35070 C01p24240
